293424.3 (emmamglass/bacterialvaginosis_interactions): Pyrimidine metabolism
Organism: uncultured Gardnerella sp.
34 reactions and 36 genes.
The model file names no subsystems; reactions are grouped by the subsystem or pathway that their identifiers have in BiGG, VMH, KEGG or MetaCyc, so a group may be only a fragment of its pathway.
Gene identifiers with a prefix, such as ske:Sked_19860, appear to be sequence matches in KEGG and can belong to other species.

1. Cytidylate Kinase, EC 2.7.4.14, 2.7.4.25
   ATP + CMP + H+ <=> CDP + ADP  (cytosol)
   Genes: ske:Sked_19860

2. 2'-Deoxycytidine diphosphate:oxidized-thioredoxin 2'-oxidoreductase, EC 1.17.4.1
   CDP + trdrd <=> H2O + dCDP + trdox  (cytosol)
   Genes: gva:HMPREF0424_0177 or gva:HMPREF0424_0176 or jpo:G7058_09485 or kcr:Kcr_0134

3. Cytidylate Kinase, EC 2.7.4.14, 2.7.4.25
   dCMP + ATP + H+ <=> dCDP + ADP  (cytosol)
   Genes: ske:Sked_19860

4. Thioredoxin Reductase (Nadph), EC 1.6.4.5, 1.8.1.9
   trdox + NADPH + H+ <=> trdrd + NADP  (cytosol)
   Genes: sfu:Sfum_3874 or gva:HMPREF0424_0054 or myv:G155_14230 or ffa:FFWV33_10370

5. 2'-Deoxyuridine 5'-diphosphate:oxidized-thioredoxin, EC 1.17.4.1
   UDP + trdrd <=> H2O + dUDP + trdox  (cytosol)
   Genes: gva:HMPREF0424_0177 or gva:HMPREF0424_0176 or jpo:G7058_09485 or kcr:Kcr_0134

6. ATP:dUMP phosphotransferase, EC 2.7.4.4, 2.7.4.9
   ATP + H+ + dUMP <=> dUDP + ADP  (cytosol)
   Genes: gva:HMPREF0424_1272

7. dUTP:uridine 5'-phosphotransferase, EC 2.7.1.48
   Uridine + dUTP <=> H+ + UMP + dUDP  (cytosol)

8. Ump Kinase, EC 2.7.4.14, 2.7.4.22, 2.7.4.4
   UMP + ATP + H+ <=> UDP + ADP  (cytosol)
   Genes: ske:Sked_19860 or gva:HMPREF0424_0807

9. Rxnqt-4150, EC 3.1.3.5
   H2O + UMP => Uridine + Phosphate  (cytosol)
   Genes: hip:CGSHiEE_04680 or bana:BARAN1_0251

10. Uridine:Phosphate Alpha-D-Ribosyltransferase, EC 2.4.2.2, 2.4.2.3
   Phosphate + Uridine <=> Uracil + Ribose 1-phosphate  (cytosol)
   Genes: atm:ANT_25940

11. UMP diphosphorylase, EC 2.4.2.9
   Uracil + PRPP => PPi + H+ + UMP  (cytosol)
   Genes: gva:HMPREF0424_0079

12. dTTP:uridine 5'-phosphotransferase, EC 2.7.1.48
   TTP + Uridine <=> H+ + UMP + dTDP  (cytosol)

13. Thymidylate Kinase, EC 2.7.4.12, 2.7.4.13, 2.7.4.9
   ATP + H+ + dTMP <=> dTDP + ADP  (cytosol)
   Genes: gva:HMPREF0424_1272

14. deoxyuridine:orthophosphate 2-deoxy-D-ribosyltransferase, EC 2.4.2.1, 2.4.2.23, 2.4.2.3
   Phosphate + Deoxyuridine <=> deoxyribose-1-phosphate + Uracil  (cytosol)
   Genes: atm:ANT_25940

15. CARBPSYN-RXN, EC 6.3.5.5
   H2CO3 + H2O + 2 ATP + L-Glutamine => Carbamoylphosphate + 2 ADP + Phosphate + L-Glutamate + 2 H+  (cytosol)
   Genes: haxi:HAALTHF_04080n or gva:HMPREF0424_0917 or gva:HMPREF0424_0918

16. ASPCARBTRANS-RXN, EC 2.1.3.2
   L-Aspartate + Carbamoylphosphate => N-Carbamoyl-L-aspartate + Phosphate + H+  (cytosol)
   Genes: gva:HMPREF0424_0927

17. Dihydroorotase, EC 3.5.2.3
   H+ + N-Carbamoyl-L-aspartate <=> H2O + S-Dihydroorotate  (cytosol)
   Genes: gva:HMPREF0424_0926

18. (S)-dihydroorotate:quinone oxidoreductase, EC 1.3.5.2
   S-Dihydroorotate + Chinone <=> Orotate + Quinol  (cytosol)
   Genes: gva:HMPREF0424_0305

19. OPRT, EC 2.4.2.10
   Orotidylic acid + PPi + H+ <=> PRPP + Orotate  (cytosol)
   Genes: bla:BLA_0674 or gva:HMPREF0424_0921

20. (S)-Dihydroorotate:Nad+ Oxidoreductase, EC 1.3.1.14, 1.3.3.2
   NAD + S-Dihydroorotate <=> NADH + H+ + Orotate  (cytosol)
   Genes: cpr:CPR_1197 or gva:HMPREF0424_0923

21. P1,P4-Bis(5'-Uridyl)-Tetraphosphate Uridylohydrolase, EC 3.6.1.17
   UppppU + H2O => UTP + H+ + UMP  (cytosol)
   Genes: pas:Pars_2202

22. CTP synthase, EC 6.3.4.2
   H2O + ATP + L-Glutamine + UTP => ADP + Phosphate + L-Glutamate + CTP + 2 H+  (cytosol)
   Genes: gva:HMPREF0424_0382

23. CTP aminohydrolase, EC 3.5.4.13
   H2O + CTP + H+ <=> NH3 + UTP  (cytosol)
   Genes: gva:HMPREF0424_1348

24. Utp:Ammonia Ligase (Adp-Forming), EC 6.3.4.2
   ATP + NH3 + UTP => ADP + Phosphate + CTP + 2 H+  (cytosol)
   Genes: gva:HMPREF0424_0382

25. 5'-Nucleotidase (Dcmp), EC 3.1.3.-, 3.1.3.5
   H2O + dCMP => Deoxycytidine + Phosphate  (cytosol)
   Genes: hip:CGSHiEE_04680 or bana:BARAN1_0251

26. Cytidine-5'-Monophosphate Phosphohydrolase, EC 3.1.3.5, 3.1.3.91
   H2O + CMP => Cytidine + Phosphate  (cytosol)
   Genes: hip:CGSHiEE_04680 or bana:BARAN1_0251

27. Dctp Deaminase, EC 3.5.4.13
   dCTP + H2O + H+ <=> NH3 + dUTP  (cytosol)
   Genes: gva:HMPREF0424_1348

28. Dutp Pyrophosphatase, EC 3.6.1.19, 3.6.1.23
   dUTP + H2O => PPi + 2 H+ + dUMP  (cytosol)
   Genes: cst:CLOST_0588 or gva:HMPREF0424_0340 or gva:HMPREF0424_0703

29. 5,10-Methylenetetrahydrofolate:dUMP C-methyltransferase, EC 2.1.1.45
   5-10-Methylenetetrahydrofolate + dUMP => dTMP + Dihydrofolate  (cytosol)
   Genes: gva:HMPREF0424_0404

30. 5'-nucleotidase (dTMP), EC 3.1.3.35, 3.1.3.5
   H2O + dTMP => Thymidine + Phosphate  (cytosol)
   Genes: hip:CGSHiEE_04680 or bana:BARAN1_0251

31. 5'-Nucleotidase (Dump), EC 3.1.3.5
   H2O + dUMP => Deoxyuridine + Phosphate  (cytosol)
   Genes: hip:CGSHiEE_04680 or bana:BARAN1_0251

32. ATP:pseudouridine 5'-phosphotransferase, EC 2.7.1.83
   Pseudouridine + ATP <=> Pseudouridine 5'-phosphate + ADP + H+  (cytosol)
   Genes: gva:HMPREF0424_0317

33. ODCase, EC 4.1.1.23
   H+ + Orotidylic acid => CO2 + UMP  (cytosol)
   Genes: gva:HMPREF0424_0925 or gva:HMPREF0424_0916

34. Cytidine-5'-Monophosphate Phosphoribohydrolase, EC 3.2.2.10
   H2O + CMP <=> Cytosine + alpha-D-Ribose 5-phosphate  (cytosol)
   Genes: xpo:XPG1_2741

Genes: gva:HMPREF0424_0305, gva:HMPREF0424_0404, ske:Sked_19860, gva:HMPREF0424_0807, haxi:HAALTHF_04080n, gva:HMPREF0424_0917, gva:HMPREF0424_0918, cst:CLOST_0588, gva:HMPREF0424_0340, gva:HMPREF0424_0703, sfu:Sfum_3874, gva:HMPREF0424_0054, myv:G155_14230, ffa:FFWV33_10370, bla:BLA_0674, gva:HMPREF0424_0921, gva:HMPREF0424_1272, pas:Pars_2202, gva:HMPREF0424_0382, hip:CGSHiEE_04680, bana:BARAN1_0251, gva:HMPREF0424_1348, cpr:CPR_1197, gva:HMPREF0424_0923, gva:HMPREF0424_0177, gva:HMPREF0424_0176, jpo:G7058_09485, kcr:Kcr_0134, gva:HMPREF0424_0079, gva:HMPREF0424_0317, gva:HMPREF0424_0927, gva:HMPREF0424_0925, gva:HMPREF0424_0916, atm:ANT_25940, gva:HMPREF0424_0926, xpo:XPG1_2741